# Protein homeostasis > ubiquitin-proteasome system > ubiquitin-fold protein conjugation > RUB/NEDD8 conjugation (neddylation) > RUB ligase E3 activities > RUB ligase E3 protein (DCN1)

Organism: Glycine max
Source: MapMan bin assignment (PLAZA 5.0)

Genes assigned to this bin (2):
- LOC100527072 (DCN1-like protein 2)
- LOC100795410 (DCN1-like protein 2)

Identifier: 19.2.2.3.4.2
Parent bin: Protein homeostasis > ubiquitin-proteasome system > ubiquitin-fold protein conjugation > RUB/NEDD8 conjugation (neddylation) > RUB ligase E3 activities
